Organism: Ilumatobacter coccineus YM16-304, genome GCF_000348785.1 (Actinomycetota); 6 of 9 orthologous groups of one pathway present.

- SecA, Preprotein translocase subunit SecA (COG0653): YM304_RS14220 (WP_015442395.1, 956 aa)
- SecE, Preprotein translocase subunit SecE (COG0690): YM304_RS23395 (WP_015440349.1, 100 aa)
- SecY, Preprotein translocase subunit SecY (COG0201): YM304_RS04250 (WP_015440406.1, 439 aa)
- Srp, Signal recognition particle GTPase Srp/Ffh (COG0541): YM304_RS09365 (WP_015441433.1, 481 aa)
- FtsY, Signal recognition particle GTPase FtsY (COG0552): YM304_RS09355 (WP_015441431.1, 382 aa)
- YidC, Membrane protein insertase Oxa1/YidC/SpoIIIJ (COG0706): YM304_RS23365 (WP_015443849.1, 386 aa)
Not found in this genome: SecB (COG1952), SecG (COG1314), Oxa1 (COG1422)

Pathway or system: Sec pathway.
